Pathway: RNA degradation - Metamycoplasma subdolum
KEGG pathway msud03018
Organism: Metamycoplasma subdolum (Prokaryotes > Bacteria > Mycoplasmatota > Metamycoplasma)
The steps and any description are KEGG's general ones. This genome's genes are matched to them by orthology.
Only part of this genome's gene assignments is listed here.
Class: Genetic Information Processing > Folding, sorting and degradation

Genes
- eno (R9C05_00900): enolase 1/2/3 [K01689; EC 4.2.1.11]
- dnaK (R9C05_02830): molecular chaperone DnaK [K04043]
- rnr (R9C05_01200): ribonuclease R [K12573; EC 3.1.13.1]
- R9C05_00155: ribonuclease J [K12574; EC 3.1.-.-]
